Amino acids and related molecules in Lishizhenia tianjinensis CGMCC 1 7005
Subsystem of EMBL GEMs Lishizhenia tianjinensis CGMCC 1 7005, a genome-scale metabolic model of Lishizhenia tianjinensis CGMCC 1 7005. It holds 8 reactions and 4 genes.
The model file names no subsystems; reactions are grouped by the subsystem or pathway that their identifiers have in BiGG, VMH, KEGG or MetaCyc, so a group may be only a fragment of its pathway.

1. Dihydroxy acid dehydratase  2 3 dihydroxy 3 methylpentanoate
   (R)-2,3-Dihydroxy-3-methylpentanoate → H2O + R 2 Oxo 3 methylpentanoate  (cytosol)

2. Isoleucine dehydrogenase, EC 1.4.1.20, 1.4.1.9
   H2O + L-Isoleucine + Nicotinamide adenine dinucleotide ⇌ H+ + Nicotinamide adenine dinucleotide - reduced + Ammonium + R 2 Oxo 3 methylpentanoate  (cytosol)
   Genes: WP_090246749.1

3. Imidazolonepropionase, EC 3.5.2, 3.5.2.7
   H2O + 4-Imidazolone-5-propanoate → N-Formimidoyl-L-glutamate  (cytosol)
   Genes: WP_090250648.1

4. Methylmalonate semialdehyde dehydrogenase  acylating
   Coenzyme A + Nicotinamide adenine dinucleotide + S Methylmalonate semialdehyde → CO2 + Nicotinamide adenine dinucleotide - reduced + Propanoyl-CoA  (cytosol)

5. O succinylhomoserine lyase  methanethiol, EC 4.2.99.9
   O-Succinyl-L-homoserine + Methanethiol → H+ + L-Methionine + Succinate  (cytosol)

6. L methionine S oxide reductase  H2O2
   Hydrogen peroxide + L-Methionine → H2O + L Methionine S oxide  (cytosol)
   Genes: WP_090249951.1

7. L methionine S oxide reductase  trdrd, EC 1.8.4.13, 1.8.4.14
   Reduced thioredoxin + L Methionine S oxide → H2O + L-Methionine + Oxidized thioredoxin  (cytosol)
   Genes: WP_090249951.1

8. Tryptophanase  L cysteine, EC 4.4.1.1, 4.4.1.28, 4.4.1.8
   L-Cysteine + H2O → H+ + Hydrogen sulfide + Ammonium + Pyruvate  (cytosol)
   Genes: WP_090248091.1

Genes: WP_090246749.1, WP_090250648.1, WP_090249951.1, WP_090248091.1